Organism: Mesorhizobium delmotii. Proteins placed by automatic annotation (unreviewed entries).

Sub-pathway: N-formimidoyl-L-glutamate from L-histidine
Step 1 of 3: histidine ammonia-lyase (EC 4.3.1.3). Genes: hutH (BQ8482_120136, A0A2P9AG17)
  L-histidine = trans-urocanate + NH4(+) [RHEA:21232]
Step 2 of 3: urocanate hydratase (EC 4.2.1.49). Genes: hutU (BQ8482_120134, A0A2P9AG12)
  4-imidazolone-5-propanoate = trans-urocanate + H2O [RHEA:13101]
Step 3 of 3: imidazolonepropionase (EC 3.5.2.7). Genes: hutI (BQ8482_120137, A0A2P9AG18)
  4-imidazolone-5-propanoate + H2O = N-formimidoyl-L-glutamate [RHEA:23660]

Pathway: L-histidine degradation into L-glutamate (amino-acid degradation) in Mesorhizobium delmotii.
